Protein biosynthesis > translation elongation > eEF1B eEF1A-GDP-recycling complex > eEF1B-beta/-delta component
Galdieria sulphuraria, MapMan bin assignment (Mercator4 X4, Ensembl Plants 39)

Identifier: 17.4.2.1
Parent bin: Protein biosynthesis > translation elongation > eEF1B eEF1A-GDP-recycling complex

Genes assigned to this bin (1):
- Gasu_19580 (elongation factor EF-1 beta subunit)
